Organism: Protaetiibacter intestinalis. Proteins placed by automatic annotation (unreviewed entries).

Other members. Genes: D7I47_04785 (A0A387B2B6)

Pathway: xylan degradation (glycan degradation) in Protaetiibacter intestinalis.
